MapMan bin: Protein modification > phosphorylation > CMGC protein kinase superfamily > CK-II protein kinase heterodimer > regulatory subunit beta
Species: Miscanthus sinensis
Database: MapMan bin assignment (PLAZA 5.0)
Identifier: 18.4.3.9.2
Parent bin: Protein modification > phosphorylation > CMGC protein kinase superfamily > CK-II protein kinase heterodimer

Genes assigned to this bin (6):
Misin01G276800, Misin02G269300, Misin03G270200, Misin04G292600, Misin11G160300, Misin12G164200
